# Protein modification > lipidation > glycophosphatidylinositol (GPI) anchor addition > GPI pre-assembly > GPI N-acetylglucosamine transferase complex > component PIG-Q

Organism: Malus domestica
Source: MapMan bin assignment (PLAZA 5.0)

Genes assigned to this bin (4):
MD07G1151600, MD14G1081800, MD12G1089200, MD07G1151500

Identifier: 18.3.4.1.1.5
Parent bin: Protein modification > lipidation > glycophosphatidylinositol (GPI) anchor addition > GPI pre-assembly > GPI N-acetylglucosamine transferase complex
